A KEGG organism pathway
Organism: Quercus suber (cork oak) (Eukaryotes > Plants > Eudicots > Beech family)
The steps and any description are KEGG's general ones. This genome's genes are matched to them by orthology.

Interactions and regulation (reference wiring, genes placed by orthology):
- Key: -> activation, -| inhibition, => induced expression, =| repressed expression, --- binding, -+- dissociation, ..> indirect effect, -/- lost interaction, ... state change.
- 112019858 [YKT6]/112012190 [YKT6] -> the complex of 112007560 [VTI1]/112000858 [VTI1]/112023038 [VTI1] + 112024757 [SYP5] group (112024757 [SYP5], 112004187 [SYP5], 112004203 [SYP5], 112038094 [SYP5])
- 111989171 [SFT1]/111997030 [SFT1] -> the complex of 112019858 [YKT6]/112012190 [YKT6] + 112009885 [GOSR1]/112011704 [GOSR1]/112031143 [GOSR1] + 111983024 [STX5]/111984796 [STX5]
- 111993888 [BET1]/111987536 [BET1] -> the complex of 112013067 [SEC22] group (112013067 [SEC22], 112010733 [SEC22], 111998983 [SEC22], 111998984 [SEC22]) + 111989508 [GOSR2]/112017280 [GOSR2]/112028932 [GOSR2] + 111983024 [STX5]/111984796 [STX5]
- 112013067 [SEC22] group -> the complex of 112000285 [SEC20]/111996539 [SEC20] + 112023942 [USE1] group (112023942 [USE1], 112037200 [USE1], 112033518 [USE1], 112008959 [USE1]) + 111990294 [STX18]

Genes:
- 111988434: syntaxin-132-like isoform X1 [K08486]
- 112003900: syntaxin-132-like isoform X1 [K08486]
- 111996203: syntaxin-related protein KNOLLE [K08486]
- 112038623: syntaxin-112-like [K08486]
- 112021176: syntaxin-112-like [K08486]
- 111998790: syntaxin-112-like [K08486]
- 111998799: syntaxin-112-like [K08486]
- 112020269: syntaxin-like protein psy1 [K08486]
- 111998859: syntaxin-112-like [K08486]
- 112024604: syntaxin-112-like [K08486]
- 112033553: LOW QUALITY PROTEIN: syntaxin-124-like [K08486]
- 112032489: syntaxin-121-like isoform X1 [K08486]
- 112024332: syntaxin-41-like [K08489]
- 112024363: syntaxin-43-like isoform X1 [K08489]
- 112024797: syntaxin-43-like isoform X1 [K08489]
- 111983024: syntaxin-32 [K08490]
- 111984796: syntaxin-31 [K08490]
- 111990294: syntaxin-81 [K08492]
- 112007560: vesicle transport v-SNARE 12-like [K08493]
- 112000858: vesicle transport v-SNARE 13-like [K08493]
- 112023038: vesicle transport v-SNARE 13-like [K08493]
- 112009885: Golgi SNAP receptor complex member 1-1 isoform X1 [K08495]
- 112011704: Golgi SNAP receptor complex member 1-2-like [K08495]
- 112031143: Golgi SNAP receptor complex member 1-2 isoform X1 [K08495]
- 111989508: membrin-11-like [K08496]
- 112017280: membrin-11-like [K08496]
- 112028932: membrin-11-like [K08496]
- 112000285: uncharacterized protein LOC112000285 [K08497]
- 111996539: uncharacterized protein LOC111996539 [K08497]
- 112025744: syntaxin-61-like [K08500]
- 111994199: syntaxin-61-like [K08500]
- 111994200: syntaxin-61-like [K08500]
- 112024757: uncharacterized protein LOC112024757 isoform X1 [K08503]
- 112004187: syntaxin-51-like [K08503]
- 112004203: syntaxin-51-like [K08503]
- 112038094: syntaxin-51-like isoform X1 [K08503]
- 111993888: bet1-like SNARE 1-1 [K08504]
- 111987536: bet1-like SNARE 1-1 [K08504]
- 111989171: bet1-like protein At4g14600 [K08505]
- 111997030: bet1-like protein At4g14600 [K08505]
- 112005511: syntaxin-71-like [K08506]
- 112023942: uncharacterized protein LOC112023942 [K08507]
- 112037200: uncharacterized protein LOC112037200 isoform X1 [K08507]
- 112033518: uncharacterized protein LOC112033518 [K08507]
- 112008959: uncharacterized protein LOC112008959 [K08507]
- 112019576: vesicle-associated membrane protein 7-like [K08515]
- 112024889: vesicle-associated membrane protein 714 [K08515]
- 111984326: vesicle-associated membrane protein 711-like [K08515]
- 112039053: vesicle-associated membrane protein 711-like [K08515]
- 112019858: VAMP-like protein YKT61 [K08516]
- 112012190: synaptobrevin homolog ykt6-like [K08516]
- 112013067: 25.3 kDa vesicle transport protein [K08517]
- 112010733: 25.3 kDa vesicle transport protein-like isoform X1 [K08517]
- 111998983: 25.3 kDa vesicle transport protein-like [K08517]
- 111998984: 25.3 kDa vesicle transport protein-like [K08517]

Name of this pathway: SNARE interactions in vesicular transport - Quercus suber (cork oak)
KEGG pathway qsu04130
Class: Genetic Information Processing > Folding, sorting and degradation
